One subsystem of EMBL GEMs Nocardia jiangxiensis NBRC 101359, a genome-scale metabolic model of Nocardia jiangxiensis NBRC 101359: 16 reactions and 29 genes.
The model file names no subsystems; reactions are grouped by the subsystem or pathway that their identifiers have in BiGG, VMH, KEGG or MetaCyc, so a group may be only a fragment of its pathway.

- CoA + S Succinyldihydrolipoamide -> Succinyl-CoA + Dihydrolipoamide in the cytosol. Oxoglutarate dehydrogenase (dihydrolipoamide S-succinyltransferase) (EC 2.3.1.61), encoded by WP_040828018.1 or WP_085997883.1.
- ATP + CoA + Succinate <-> ADP + Phosphate + Succinyl-CoA in the cytosol. Succinyl-CoA synthetase (ADP-forming) (EC 6.2.1.5), encoded by WP_040819072.1 and WP_040819074.1.
- 2-Demethylmenaquinol 8 + Fumarate -> 2-Demethylmenaquinone 8 + Succinate in the cytosol. Fumarate reductase (EC 1.3.99.1), encoded by (WP_040819307.1 and WP_040819308.1 and WP_040819311.1 and WP_083895435.1) or (WP_040819308.1 and WP_040819311.1 and WP_040829205.1 and WP_083895435.1) or (WP_040819308.1 and WP_040819311.1 and WP_040829206.1 and WP_083895435.1).
- Fumarate + H2O <-> L-Malate in the cytosol. Fumarase (EC 4.2.1.2), encoded by WP_040824216.1 or WP_040827663.1.
- L-Malate + NAD+ <-> H+ + NADH + Oxaloacetate in the cytosol. Malate dehydrogenase (EC 1.1.1.37), encoded by WP_051194432.1 or WP_083895789.1 or WP_083896130.1.
- Acetyl-CoA + H2O + Oxaloacetate -> Citrate + CoA + H+ in the cytosol. Citrate synthase (EC 2.3.3.3), encoded by WP_040818342.1 or WP_040820713.1 or WP_040827123.1 or WP_040829186.1 or WP_040829940.1 or WP_051194405.1 or WP_083895377.1.
- Citrate <-> Isocitrate in the cytosol. Aconitase (EC 4.2.1.3), encoded by WP_040824705.1 or WP_040829941.1.
- Cis-Aconitate + H2O <-> Isocitrate in the cytosol. Aconitase (half-reaction B, Isocitrate hydro-lyase) (EC 4.2.1.3), encoded by WP_040829941.1.
- Isocitrate + NADP+ <-> 2-Oxoglutarate + CO2 + NADPH in the cytosol. Isocitrate dehydrogenase (NADP) (EC 1.1.1.42), encoded by WP_040819274.1.
- 2-Oxoglutarate + H+ -> CO2 + Succinic semialdehyde in the cytosol. 2 oxoglutarate decarboxylase (EC 4.1.1.71), encoded by WP_083895949.1.
- Citrate <-> Cis-Aconitate + H2O in the cytosol. Aconitase (half-reaction A, Citrate hydro-lyase) (EC 4.2.1.3), encoded by WP_040829941.1.
- Citrate -> Acetate + Oxaloacetate in the cytosol. Citrate lyase (EC 4.1.3.6), encoded by WP_040831592.1.
- L-Malate + Ubiquinone-8 -> Oxaloacetate + Ubiquinol-8 in the cytosol. Malate dehydrogenase (ubiquinone 8 as acceptor), encoded by WP_040825822.1.
- L-Malate + Menaquinone 8 -> Menaquinol 8 + Oxaloacetate in the cytosol. Malate dehydrogenase (menaquinone 8 as acceptor), encoded by WP_040825822.1.
- Fumarate + Menaquinol 8 -> Menaquinone 8 + Succinate in the cytosol. Fumarate reductase, encoded by (WP_040819307.1 and WP_040819308.1 and WP_040819311.1 and WP_083895435.1) or (WP_040819308.1 and WP_040819311.1 and WP_040829205.1 and WP_083895435.1) or (WP_040819308.1 and WP_040819311.1 and WP_040829206.1 and WP_083895435.1).
- FADH2 + Fumarate -> FAD + Succinate in the cytosol. Succinate dehydrogenase (EC 1.3.5.1), encoded by WP_040823338.1 or (WP_040819307.1 and WP_040819308.1 and WP_040819311.1 and WP_083895435.1) or (WP_040819308.1 and WP_040819311.1 and WP_040829205.1 and WP_083895435.1) or (WP_040819308.1 and WP_040819311.1 and WP_040829206.1 and WP_083895435.1).

Subsystem: Citric Acid Cycle